# Ether lipid metabolism - Pituophis catenifer annectens (San Diego gophersnake)
KEGG pathway pcae00565
Organism: Pituophis catenifer annectens (San Diego gophersnake) (Eukaryotes > Animals > Reptiles > Squamata)
Genes are placed on KEGG's reference pathway by orthology. The organism may not use every step.
Class: Metabolism > Lipid metabolism

Sulfoglycolipids biosynthesis, ceramide/1-alkyl-2-acylglycerol => sulfatide/seminolipid (module M00067, complete in this genome):
1. N-Acylsphingosine => Galactosylceramide. UDP-alpha-D-galactose + N-Acylsphingosine <=> UDP + Galactosylceramide (R01500, EC 2.4.1.47). Catalysed by ceramide galactosyltransferase: UGT8 (139320501).
2. Galactosylceramide => Sulfatide. 3'-Phosphoadenylyl sulfate + Galactosylceramide <=> Adenosine 3',5'-bisphosphate + Sulfatide (R04017, EC 2.8.2.11). Catalysed by galactosylceramide sulfotransferase: GAL3ST1 (139321976), 139326306.
3. New starting compound: 1-Alkyl-2-acylglycerol => Galactosyl-1-alkyl-2-acylglycerol. 1-Alkyl-2-acylglycerol + UDP-alpha-D-galactose <=> Galactosyl-1-alkyl-2-acylglycerol + UDP (R10804, EC 2.4.1.47). Catalysed by ceramide galactosyltransferase: UGT8.
4. Galactosyl-1-alkyl-2-acylglycerol => Seminolipid. 3'-Phosphoadenylyl sulfate + Galactosyl-1-alkyl-2-acylglycerol <=> Adenosine 3',5'-bisphosphate + Seminolipid (R10805, EC 2.8.2.11). Catalysed by galactosylceramide sulfotransferase: GAL3ST1, 139326306.

Further reactions:
  1-(1-Alkenyl)-sn-glycero-3-phosphocholine => sn-Glycero-3-phosphocholine. 1-(1-Alkenyl)-sn-glycero-3-phosphocholine + H2O <=> Aldehyde + sn-Glycero-3-phosphocholine (R02745, EC 3.3.2.2). Catalysed by alkenylglycerophosphocholine hydrolase: TMEM86A (139327575).
  sn-Glycero-3-phosphoethanolamine => 1-(1-Alkenyl)-sn-glycero-3-phosphoethanolamine. 1-(1-Alkenyl)-sn-glycero-3-phosphoethanolamine + H2O <=> Aldehyde + sn-Glycero-3-phosphoethanolamine (R03415, EC 3.3.2.2). Catalysed by alkenylglycerophosphocholine hydrolase: TMEM86A.
  1-(1-Alkenyl)-sn-glycero-3-phosphoethanolamine => O-1-Alk-1-enyl-2-acyl-sn-glycero-3-phosphoethanolamine. Acyl-CoA + 1-(1-Alkenyl)-sn-glycero-3-phosphoethanolamine <=> CoA + O-1-Alk-1-enyl-2-acyl-sn-glycero-3-phosphoethanolamine (R04413, EC 2.3.1.121). Catalysed by lysophospholipid acyltransferase: LPCAT4 (139317706).
  O-1-Alk-1-enyl-2-acyl-sn-glycero-3-phosphoethanolamine => 1-(1-Alkenyl)-sn-glycero-3-phosphoethanolamine. O-1-Alk-1-enyl-2-acyl-sn-glycero-3-phosphoethanolamine + H2O <=> 1-(1-Alkenyl)-sn-glycero-3-phosphoethanolamine + Carboxylate (R07379, EC 3.1.1.4). Catalysed by secretory phospholipase A2: 139316949, PLA2G12B (139318154), PLA2G12A (139320296), PLA2G3 (139322210), 139322343, PLA2G10 (139325162), 139325984, 139326054, 139326069, 139326153, 139327168; phospholipase B1, membrane-associated: PLB1 (139321098); cytosolic phospholipase A2: 139307939, 139307941; HRAS-like suppressor 3: 139322036.
  1-(1-Alkenyl)-sn-glycero-3-phosphoethanolamine => 1-(1-Alkenyl)-sn-glycerol. 1-(1-Alkenyl)-sn-glycero-3-phosphoethanolamine + H2O <=> 1-(1-Alkenyl)-sn-glycerol + Ethanolamine phosphate (R07380, EC 3.1.4.-). Catalysed by ectonucleotide pyrophosphatase/phosphodiesterase family member 6: ENPP6 (139320246).
  1-(1-Alkenyl)-sn-glycero-3-phosphoethanolamine => 1-(1-Alkenyl)-sn-glycero-3-phosphate. 1-(1-Alkenyl)-sn-glycero-3-phosphoethanolamine + H2O <=> 1-(1-Alkenyl)-sn-glycero-3-phosphate + Ethanolamine (R07388, EC 3.1.4.39). Catalysed by ectonucleotide pyrophosphatase/phosphodiesterase family member 2: ENPP2 (139314643); lysophospholipase D: GDPD3 (139317737), GDPD1 (139317892).
  O-1-Alk-1-enyl-2-acyl-sn-glycero-3-phosphoethanolamine <=> 1-Alkenyl-2-acylglycerol. O-1-Alk-1-enyl-2-acyl-sn-glycero-3-phosphoethanolamine + CMP <=> 1-Alkenyl-2-acylglycerol + CDP-ethanolamine (R07384, EC 2.7.8.1). Catalysed by ethanolaminephosphotransferase: SELENOI (139319178); choline/ethanolamine phosphotransferase: CEPT1 (139314313).
  O-1-Alk-1-enyl-2-acyl-sn-glycero-3-phosphoethanolamine => 2-Acyl-1-(1-alkenyl)-sn-glycero-3-phosphate. O-1-Alk-1-enyl-2-acyl-sn-glycero-3-phosphoethanolamine + H2O <=> 2-Acyl-1-(1-alkenyl)-sn-glycero-3-phosphate + Ethanolamine (R07385, EC 3.1.4.4). Catalysed by phospholipase D1/2: PLD1 (139317868), PLD2 (139324889); phospholipase D3/4: PLD3 (139320905), 139321620.
  1-Alkyl-2-acetyl-sn-glycerol => 2-Acetyl-1-alkyl-sn-glycero-3-phosphocholine. CDP-choline + 1-Alkyl-2-acetyl-sn-glycerol <=> CMP + 2-Acetyl-1-alkyl-sn-glycero-3-phosphocholine (R04321, EC 2.7.8.2). Catalysed by diacylglycerol cholinephosphotransferase: CHPT1 (139319974); choline/ethanolamine phosphotransferase: CEPT1.
  2-Acetyl-1-alkyl-sn-glycero-3-phosphocholine => 1-Organyl-2-lyso-sn-glycero-3-phosphocholine. 2-Acetyl-1-alkyl-sn-glycero-3-phosphocholine + H2O <=> 1-Organyl-2-lyso-sn-glycero-3-phosphocholine + Acetate (R04452, EC 3.1.1.47). Catalysed by platelet-activating factor acetylhydrolase: PAFAH2 (139321101), PLA2G7 (139326969); platelet-activating factor acetylhydrolase IB subunit alpha: PAFAH1B1 (139308493); platelet-activating factor acetylhydrolase IB subunit beta/gamma: PAFAH1B3 (139321010), PAFAH1B2 (139323158), 139326893.
  1-Organyl-2-lyso-sn-glycero-3-phosphocholine => 2-Acetyl-1-alkyl-sn-glycero-3-phosphocholine. Acetyl-CoA + 1-Organyl-2-lyso-sn-glycero-3-phosphocholine <=> CoA + 2-Acetyl-1-alkyl-sn-glycero-3-phosphocholine (R03437, EC 2.3.1.67). Catalysed by lysophosphatidylcholine acyltransferase / lyso-PAF acetyltransferase: LPCAT1 (139313680), LPCAT2 (139323367); lysophospholipid acyltransferase: LPCAT4.
  1-Organyl-2-lyso-sn-glycero-3-phosphocholine => 1-Radyl-2-acyl-sn-glycero-3-phosphocholine. Acyl-CoA + 1-Organyl-2-lyso-sn-glycero-3-phosphocholine <=> CoA + 1-Radyl-2-acyl-sn-glycero-3-phosphocholine (R03438, EC 2.3.1.23). Catalysed by lysophosphatidylcholine acyltransferase / lyso-PAF acetyltransferase: LPCAT1, LPCAT2.
  1-Radyl-2-acyl-sn-glycero-3-phosphocholine => 1-Organyl-2-lyso-sn-glycero-3-phosphocholine. 1-Radyl-2-acyl-sn-glycero-3-phosphocholine + H2O <=> 1-Organyl-2-lyso-sn-glycero-3-phosphocholine + Carboxylate (R07387, EC 3.1.1.4). Catalysed by secretory phospholipase A2: 139316949, PLA2G12B, PLA2G12A, PLA2G3, 139322343, PLA2G10, 139325984, 139326054, 139326069, 139326153, 139327168; phospholipase B1, membrane-associated: PLB1; cytosolic phospholipase A2: 139307939, 139307941; HRAS-like suppressor 3: 139322036.
  2-Acyl-1-alkyl-sn-glycero-3-phosphate => 1-Alkyl-2-acylglycerol. 2-Acyl-1-alkyl-sn-glycero-3-phosphate + H2O <=> 1-Alkyl-2-acylglycerol + Orthophosphate (R04162, EC 3.1.3.4). Catalysed by phospholipid phosphatase: PLPP2 (139308361), 139312975, PLPP1 (139313318), PLPP3 (139315211).
  1-Alkyl-2-acylglycerol => 1-Alkyl-2-acylglycerophosphoethanolamine. CDP-ethanolamine + 1-Alkyl-2-acylglycerol <=> CMP + 1-Alkyl-2-acylglycerophosphoethanolamine (R06364, EC 2.7.8.1). Catalysed by ethanolaminephosphotransferase: SELENOI; choline/ethanolamine phosphotransferase: CEPT1.
  1-Alkyl-2-acylglycerophosphoethanolamine => O-1-Alk-1-enyl-2-acyl-sn-glycero-3-phosphoethanolamine. 1-Alkyl-2-acylglycerophosphoethanolamine + 2 Ferrocytochrome b5 + Oxygen + 2 H+ <=> O-1-Alk-1-enyl-2-acyl-sn-glycero-3-phosphoethanolamine + 2 Ferricytochrome b5 + 2 H2O (R04571, EC 1.14.19.77). Catalysed by plasmanylethanolamine desaturase: UBE2V1 (139315440).
  1-Alkyl-2-acylglycerol => 1-Radyl-2-acyl-sn-glycero-3-phosphocholine. 1-Alkyl-2-acylglycerol + CDP-choline <=> 1-Radyl-2-acyl-sn-glycero-3-phosphocholine + CMP (R07389, EC 2.7.8.2). Catalysed by diacylglycerol cholinephosphotransferase: CHPT1; choline/ethanolamine phosphotransferase: CEPT1.
  Acylglycerone phosphate => O-Alkylglycerone phosphate. Acylglycerone phosphate + Long-chain alcohol <=> O-Alkylglycerone phosphate + Long-chain acid anion (R04311, EC 2.5.1.26). Catalysed by alkyldihydroxyacetonephosphate synthase: AGPS (139308477).

Modules complete in this genome:
  Sulfoglycolipids biosynthesis, ceramide/1-alkyl-2-acylglycerol => sulfatide/seminolipid (M00067)
